Thiamine metabolism - Shewanella cyperi
KEGG pathway scyp00730
Organism: Shewanella cyperi (Prokaryotes > Bacteria > other Gammaproteobacteria > Shewanella)
Genes are placed on KEGG's reference pathway by orthology. The organism may not use every step.
Class: Metabolism > Metabolism of cofactors and vitamins

Thiamine biosynthesis, prokaryotes, AIR (+ DXP/tyrosine) => TMP/TPP (module M00127, complete in this genome):
1) Sulfur-carrier protein => Adenylyl-[sulfur-carrier protein]. Sulfur-carrier protein + ATP <=> Adenylyl-[sulfur-carrier protein] + Diphosphate (R07459, EC 2.7.7.73). Catalysed by sulfur carrier protein ThiS adenylyltransferase: JYB88_08305.
2) Adenylyl-[sulfur-carrier protein] => Thiocarboxy-[sulfur-carrier protein]. [Enzyme]-S-sulfanylcysteine + Adenylyl-[sulfur-carrier protein] + Reduced acceptor <=> AMP + Thiocarboxy-[sulfur-carrier protein] + [Enzyme]-cysteine + Acceptor (R07461, EC 2.8.1.4). Catalysed by tRNA uracil 4-sulfurtransferase: thiI (JYB88_04985).
3) New starting compound: L-Tyrosine => Iminoglycine. L-Tyrosine + S-Adenosyl-L-methionine + Reduced acceptor <=> Iminoglycine + 4-Cresol + 5'-Deoxyadenosine + L-Methionine + Acceptor (R10246, EC 4.1.99.19). Catalysed by 2-iminoacetate synthase: thiH (JYB88_08320).
4) 1-Deoxy-D-xylulose 5-phosphate + Iminoglycine + Thiocarboxy-[sulfur-carrier protein] => 2-[(2R,5Z)-2-Carboxy-4-methylthiazol-5(2H)-ylidene]ethyl phosphate. 1-Deoxy-D-xylulose 5-phosphate + Iminoglycine + Thiocarboxy-[sulfur-carrier protein] <=> 2-[(2R,5Z)-2-Carboxy-4-methylthiazol-5(2H)-ylidene]ethyl phosphate + Sulfur-carrier protein + 2 H2O (R10247, EC 2.8.1.10). Catalysed by thiazole synthase: JYB88_08315.
5) 2-[(2R,5Z)-2-Carboxy-4-methylthiazol-5(2H)-ylidene]ethyl phosphate => 2-(2-Carboxy-4-methylthiazol-5-yl)ethyl phosphate. Reaction R09977. No gene is listed for this step.
6) New starting compound: Aminoimidazole ribotide => 4-Amino-2-methyl-5-(phosphooxymethyl)pyrimidine. Aminoimidazole ribotide + S-Adenosyl-L-methionine <=> 4-Amino-2-methyl-5-(phosphooxymethyl)pyrimidine + 5'-Deoxyadenosine + L-Methionine + Formate + CO (R03472, EC 4.1.99.17). Catalysed by phosphomethylpyrimidine synthase: thiC (JYB88_08295).
7) 4-Amino-2-methyl-5-(phosphooxymethyl)pyrimidine => 4-Amino-5-hydroxymethyl-2-methylpyrimidine diphosphate. ATP + 4-Amino-2-methyl-5-(phosphooxymethyl)pyrimidine <=> ADP + 4-Amino-5-hydroxymethyl-2-methylpyrimidine diphosphate (R04509, EC 2.7.4.7). Catalysed by hydroxymethylpyrimidine kinase / phosphomethylpyrimidine kinase / thiamine-phosphate diphosphorylase: JYB88_08300.
8) 4-Amino-5-hydroxymethyl-2-methylpyrimidine diphosphate + 2-(2-Carboxy-4-methylthiazol-5-yl)ethyl phosphate => Thiamin monophosphate. 4-Amino-5-hydroxymethyl-2-methylpyrimidine diphosphate + 2-(2-Carboxy-4-methylthiazol-5-yl)ethyl phosphate <=> Thiamin monophosphate + Diphosphate + CO2 (R10712, EC 2.5.1.3). Catalysed by hydroxymethylpyrimidine kinase / phosphomethylpyrimidine kinase / thiamine-phosphate diphosphorylase: JYB88_08300.
9) Thiamin monophosphate => Thiamin diphosphate. ATP + Thiamin monophosphate <=> ADP + Thiamin diphosphate (R00617, EC 2.7.4.16). Catalysed by thiamine-monophosphate kinase: thiL (JYB88_04660).

Thiamine salvage pathway, HMP/HET => TMP (module M00899, partly present):
1) 5-(2-Hydroxyethyl)-4-methylthiazole => 4-Methyl-5-(2-phosphooxyethyl)thiazole. Reaction R04448. No gene is listed for this step.
2) New starting compound: 4-Amino-5-hydroxymethyl-2-methylpyrimidine => 4-Amino-2-methyl-5-(phosphooxymethyl)pyrimidine. ATP + 4-Amino-5-hydroxymethyl-2-methylpyrimidine <=> ADP + 4-Amino-2-methyl-5-(phosphooxymethyl)pyrimidine (R03471, EC 2.7.1.49). Catalysed by hydroxymethylpyrimidine kinase / phosphomethylpyrimidine kinase / thiamine-phosphate diphosphorylase: JYB88_08300.
3) 4-Amino-2-methyl-5-(phosphooxymethyl)pyrimidine => 4-Amino-5-hydroxymethyl-2-methylpyrimidine diphosphate. Reaction R04509 (JYB88_08300), as in step 7 of module M00127.
4) 4-Amino-5-hydroxymethyl-2-methylpyrimidine diphosphate + 4-Methyl-5-(2-phosphooxyethyl)thiazole => Thiamin monophosphate. 4-Amino-5-hydroxymethyl-2-methylpyrimidine diphosphate + 4-Methyl-5-(2-phosphooxyethyl)thiazole <=> Diphosphate + Thiamin monophosphate (R03223, EC 2.5.1.3). Catalysed by hydroxymethylpyrimidine kinase / phosphomethylpyrimidine kinase / thiamine-phosphate diphosphorylase: JYB88_08300.

Further reactions:
* Thiamin monophosphate => Thiamine. Thiamin monophosphate + H2O <=> Thiamine + Orthophosphate (R02135, EC 3.1.3.1, 3.1.3.100). Catalysed by alkaline phosphatase: JYB88_02395, JYB88_02785; ribosome biogenesis GTPase / thiamine phosphate phosphatase: rsgA (JYB88_14965).
* Thiamin diphosphate => Thiamin monophosphate. Thiamin diphosphate + H2O <=> Thiamin monophosphate + Orthophosphate (R00615, EC 3.6.1.-). Catalysed by ribosome biogenesis GTPase / thiamine phosphate phosphatase: rsgA.
* Thiamin diphosphate => Thiamin triphosphate. Thiamin diphosphate + ADP <=> Thiamin triphosphate + AMP (R11319, EC 2.7.4.3). Catalysed by adenylate kinase: adk (JYB88_06685).
* Thiamine => 4-Amino-5-hydroxymethyl-2-methylpyrimidine + 5-(2-Hydroxyethyl)-4-methylthiazole. Thiamine + H2O <=> 4-Amino-5-hydroxymethyl-2-methylpyrimidine + 5-(2-Hydroxyethyl)-4-methylthiazole + H+ (R02133, EC 3.5.99.2). Catalysed by thiaminase (transcriptional activator TenA): JYB88_00650.
* 4-Amino-5-aminomethyl-2-methylpyrimidine => 4-Amino-5-hydroxymethyl-2-methylpyrimidine. 4-Amino-5-aminomethyl-2-methylpyrimidine + H2O <=> 4-Amino-5-hydroxymethyl-2-methylpyrimidine + Ammonia (R09993, EC 3.5.99.2). Catalysed by thiaminase (transcriptional activator TenA): JYB88_00650.
* D-Glyceraldehyde 3-phosphate + Pyruvate => 1-Deoxy-D-xylulose 5-phosphate. Pyruvate + D-Glyceraldehyde 3-phosphate <=> 1-Deoxy-D-xylulose 5-phosphate + CO2 (R05636, EC 2.2.1.7). Catalysed by 1-deoxy-D-xylulose-5-phosphate synthase: dxs (JYB88_04960).
* [Enzyme]-cysteine + L-Cysteine => [Enzyme]-S-sulfanylcysteine. [Enzyme]-cysteine + L-Cysteine <=> [Enzyme]-S-sulfanylcysteine + L-Alanine (R07460, EC 2.8.1.7). Catalysed by cysteine desulfurase: JYB88_06580, JYB88_10805.

Compounds on the reference map, across all species:
NAD+; Pyridoxal phosphate; Pyruvate; Glycine; Thiamin diphosphate; L-Tyrosine; L-Cysteine; D-Glyceraldehyde 3-phosphate; Thiamine; Thiamin monophosphate; 4-Amino-5-hydroxymethyl-2-methylpyrimidine; Thiamine acetic acid; Thiamin triphosphate; Aminoimidazole ribotide; 5-(2-Hydroxyethyl)-4-methylthiazole; 4-Methyl-5-(2-phosphooxyethyl)thiazole; 4-Amino-2-methyl-5-(phosphooxymethyl)pyrimidine; 4-Amino-5-hydroxymethyl-2-methylpyrimidine diphosphate; Thiamine aldehyde; 1-Deoxy-D-xylulose 5-phosphate; Iminoglycine; Sulfur-carrier protein; [Enzyme]-cysteine; [Enzyme]-S-sulfanylcysteine; Adenylyl-[sulfur-carrier protein]; Thiocarboxy-[sulfur-carrier protein]; N-Formyl-4-amino-5-aminomethyl-2-methylpyrimidine; 2-[(2R,5Z)-2-Carboxy-4-methylthiazol-5(2H)-ylidene]ethyl phosphate; 2-(2-Carboxy-4-methylthiazol-5-yl)ethyl phosphate; 4-Amino-5-aminomethyl-2-methylpyrimidine; ADP-5-ethyl-4-methylthiazole-2-carboxylate

Modules complete in this genome:
* Thiamine biosynthesis, prokaryotes, AIR (+ DXP/tyrosine) => TMP/TPP (M00127)

Related pathways:
* Glycolysis / Gluconeogenesis; Purine metabolism; Glycine, serine and threonine metabolism; Cysteine and methionine metabolism; Phenylalanine, tyrosine and tryptophan biosynthesis; Vitamin B6 metabolism
